A KEGG organism pathway
Organism: Rhizobium brockwellii (Prokaryotes > Bacteria > Alphaproteobacteria > Rhizobium)
Projected from a reference pathway through KEGG orthologs, so not all of it need apply to this organism.

Reactions
  Daidzin => Daidzein. Daidzin + H2O <=> Daidzein + beta-D-Glucose (R13051, EC 3.2.1.21). Catalysed by beta-glucosidase: RLCC275e_24920, RLCC275e_26475; beta-glucosidase: RLCC275e_18950.
  Genistin => Genistein. Genistin + H2O <=> Genistein + beta-D-Glucose (R13052, EC 3.2.1.21). Catalysed by beta-glucosidase: RLCC275e_24920, RLCC275e_26475; beta-glucosidase: RLCC275e_18950.
  Rutin => Isoquercitrin. Rutin + H2O <=> Isoquercitrin + beta-L-Rhamnose (R13063, EC 3.2.1.40). Catalysed by alpha-L-rhamnosidase: RLCC275e_32075.
  Isoquercitrin => Quercetin. Isoquercitrin + H2O <=> Quercetin + beta-D-Glucose (R13065, EC 3.2.1.21). Catalysed by beta-glucosidase: RLCC275e_24920, RLCC275e_26475; beta-glucosidase: RLCC275e_18950.
  Naringin => Naringenin 7-O-beta-D-glucoside. Naringin + H2O <=> Naringenin 7-O-beta-D-glucoside + beta-L-Rhamnose (R13064, EC 3.2.1.40). Catalysed by alpha-L-rhamnosidase: RLCC275e_32075.
  Naringenin 7-O-beta-D-glucoside => Naringenin. Naringenin 7-O-beta-D-glucoside + H2O <=> Naringenin + beta-D-Glucose (R13081, EC 3.2.1.21). Catalysed by beta-glucosidase: RLCC275e_24920, RLCC275e_26475; beta-glucosidase: RLCC275e_18950.

This pathway is Degradation of flavonoids - Rhizobium brockwellii.
KEGG pathway rbw00946
Class: Metabolism > Biosynthesis of other secondary metabolites
